LPS lipid A biosynthesis in Algibacter pectinivorans

Class: Bacterial outer membrane biogenesis. Proteins placed by automatic annotation (unreviewed entries).

Member: UDP-3-O-(3-hydroxymyristoyl)glucosamine N-acyltransferase (EC 2.3.1.191). Genes: lpxD (SAMN04487987_103428, A0A1I1PEG8)
  a UDP-3-O-[(3R)-3-hydroxyacyl]-alpha-D-glucosamine + a (3R)-hydroxyacyl-[ACP] = a UDP-2-N,3-O-bis[(3R)-3-hydroxyacyl]-alpha-D-glucosamine + holo-[ACP] + H(+) [RHEA:53836]
